# Ribosome - Paracoccus sanguinis
KEGG pathway psan03010
Organism: Paracoccus sanguinis (Prokaryotes > Bacteria > Alphaproteobacteria > Paracoccus)
Projected from a reference pathway through KEGG orthologs, so not all of it need apply to this organism.
Class: Genetic Information Processing > Translation

[Genes]
HGN31_06815: 16S ribosomal RNA [K01977]
HGN31_07505: 16S ribosomal RNA [K01977]
HGN31_06800: 23S ribosomal RNA [K01980]
HGN31_07490: 23S ribosomal RNA [K01980]
rrf (HGN31_06795): 5S ribosomal RNA [K01985]
rrf (HGN31_07485): 5S ribosomal RNA [K01985]
rpsA (HGN31_02255): 30S ribosomal protein S1 [K02945]
rpsB (HGN31_13145): 30S ribosomal protein S2 [K02967]
rpsC (HGN31_09465): 30S ribosomal protein S3 [K02982]
rpsD (HGN31_12685): 30S ribosomal protein S4 [K02986]
rpsE (HGN31_09530): 30S ribosomal protein S5 [K02988]
rpsF (HGN31_11825): 30S ribosomal protein S6 [K02990]
rpsG (HGN31_09410): 30S ribosomal protein S7 [K02992]
rpsH (HGN31_09515): 30S ribosomal protein S8 [K02994]
rpsI (HGN31_07510): 30S ribosomal protein S9 [K02996]
rpsJ (HGN31_09430): 30S ribosomal protein S10 [K02946]
rpsK (HGN31_05800): 30S ribosomal protein S11 [K02948]
HGN31_09405: 30S ribosomal protein S12 [K02950]
rpsM (HGN31_05805): 30S ribosomal protein S13 [K02952]
rpsN (HGN31_09510): 30S ribosomal protein S14 [K02954]
rpsO (HGN31_07810): 30S ribosomal protein S15 [K02956]
rpsP (HGN31_12070): 30S ribosomal protein S16 [K02959]
rpsQ (HGN31_09490): 30S ribosomal protein S17 [K02961]
HGN31_11820: 30S ribosomal protein S18 [K02963]
rpsS (HGN31_09455): 30S ribosomal protein S19 [K02965]
rpsT (HGN31_12590): 30S ribosomal protein S20 [K02968]
HGN31_08690: 30S ribosomal protein S21 [K02970]
rplA (HGN31_09370): 50S ribosomal protein L1 [K02863]
rplB (HGN31_09450): 50S ribosomal protein L2 [K02886]
rplC (HGN31_09435): 50S ribosomal protein L3 [K02906]
rplD (HGN31_09440): 50S ribosomal protein L4 [K02926]
rplE (HGN31_09505): 50S ribosomal protein L5 [K02931]
rplF (HGN31_09520): 50S ribosomal protein L6 [K02933]
rplI (HGN31_11815): 50S ribosomal protein L9 [K02939]
rplJ (HGN31_09375): 50S ribosomal protein L10 [K02864]
rplK (HGN31_09365): 50S ribosomal protein L11 [K02867]
rplL (HGN31_09380): 50S ribosomal protein L7/L12 [K02935]
rplM (HGN31_07515): 50S ribosomal protein L13 [K02871]
rplN (HGN31_09495): 50S ribosomal protein L14 [K02874]
HGN31_05830: 50S ribosomal protein L15 [K02876]
rplP (HGN31_09470): 50S ribosomal protein L16 [K02878]
rplQ (HGN31_05790): 50S ribosomal protein L17 [K02879]
rplR (HGN31_09525): 50S ribosomal protein L18 [K02881]
rplS (HGN31_12090): 50S ribosomal protein L19 [K02884]
rplT (HGN31_09795): 50S ribosomal protein L20 [K02887]
rplU (HGN31_03415): 50S ribosomal protein L21 [K02888]
rplV (HGN31_09460): 50S ribosomal protein L22 [K02890]
HGN31_09445: 50S ribosomal protein L23 [K02892]
HGN31_09500: 50S ribosomal protein L24 [K02895]
HGN31_03365: 50S ribosomal protein L25/general stress protein Ctc [K02897]
rpmA (HGN31_03420): 50S ribosomal protein L27 [K02899]
rpmB (HGN31_11215): 50S ribosomal protein L28 [K02902]
rpmC (HGN31_09485): 50S ribosomal protein L29 [K02904]
rpmD (HGN31_09535): 50S ribosomal protein L30 [K02907]
rpmE (HGN31_12095): 50S ribosomal protein L31 [K02909]
rpmF (HGN31_13830): 50S ribosomal protein L32 [K02911]
rpmG (HGN31_00420): 50S ribosomal protein L33 [K02913]
rpmH (HGN31_05125): 50S ribosomal protein L34 [K02914]
rpmI (HGN31_09790): 50S ribosomal protein L35 [K02916]
rpmJ (HGN31_06880): 50S ribosomal protein L36 [K02919]
